Ubiquinone biosynthesis in Jaapia argillacea MUCL 33604

Class: Cofactor biosynthesis. Proteins placed by automatic annotation (unreviewed entries).

Member: 2-methoxy-6-polyprenyl-1,4-benzoquinol methylase (EC 2.1.1.201). Genes: COQ5 (JAAARDRAFT_203679, A0A067Q8S8)
  a 2-methoxy-6-(all-trans-polyprenyl)benzene-1,4-diol + S-adenosyl-L-methionine = a 5-methoxy-2-methyl-3-(all-trans-polyprenyl)benzene-1,4-diol + S-adenosyl-L-homocysteine + H(+) [RHEA:28286]
Member: 3-demethylubiquinol 3-O-methyltransferase (EC 2.1.1.64); polyprenyldihydroxybenzoate methyltransferase (EC 2.1.1.114). Genes: COQ3 (JAAARDRAFT_150588, A0A067Q3Y2)
  a 3-demethylubiquinol + S-adenosyl-L-methionine = a ubiquinol + S-adenosyl-L-homocysteine + H(+) [RHEA:44380]
  a 3-demethylubiquinone + S-adenosyl-L-methionine = a ubiquinone + S-adenosyl-L-homocysteine [RHEA:81215]
  a 3,4-dihydroxy-5-(all-trans-polyprenyl)benzoate + S-adenosyl-L-methionine = a 4-hydroxy-3-methoxy-5-(all-trans-polyprenyl)benzoate + S-adenosyl-L-homocysteine + H(+) [RHEA:44452]
Member: 4-hydroxybenzoate polyprenyltransferase (EC 2.5.1.39). Genes: JAAARDRAFT_294251 (A0A067Q1Q1), JAAARDRAFT_235937 (A0A067QCL8)
  an all-trans-polyprenyl diphosphate + 4-hydroxybenzoate = a 4-hydroxy-3-(all-trans-polyprenyl)benzoate + diphosphate [RHEA:44504]
Member: 3-demethoxyubiquinol 3-hydroxylase (EC 1.14.99.60). Genes: COQ7 (JAAARDRAFT_205469, A0A067QA29)
  a 5-methoxy-2-methyl-3-(all-trans-polyprenyl)benzene-1,4-diol + AH2 + O2 = a 3-demethylubiquinol + A + H2O [RHEA:50908]
Member: 4-hydroxy-3-methoxy-5-polyprenylbenzoate decarboxylase (EC 4.1.1.130). Genes: COQ4 (JAAARDRAFT_137396, A0A067PEN6)
  a 4-hydroxy-3-methoxy-5-(all-trans-polyprenyl)benzoate + H(+) = a 2-methoxy-6-(all-trans-polyprenyl)phenol + CO2 [RHEA:81179]
Member: 2-methoxy-6-polyprenylphenol 4-hydroxylase (EC 1.14.15.46); 4-hydroxy-3-polyprenylbenzoate 5-hydroxylase (EC 1.14.15.45). Genes: COQ6 (JAAARDRAFT_140997, A0A067PB48)
  a 2-methoxy-6-(all-trans-polyprenyl)phenol + 2 reduced [2Fe-2S]-[ferredoxin] + O2 + 2 H(+) = a 2-methoxy-6-(all-trans-polyprenyl)benzene-1,4-diol + 2 oxidized [2Fe-2S]-[ferredoxin] + H2O [RHEA:81183]
  a 4-hydroxy-3-(all-trans-polyprenyl)benzoate + 2 reduced [2Fe-2S]-[ferredoxin] + O2 + 2 H(+) = a 3,4-dihydroxy-5-(all-trans-polyprenyl)benzoate + 2 oxidized [2Fe-2S]-[ferredoxin] + H2O [RHEA:81195]
Other members. Genes: JAAARDRAFT_157264 (A0A067PTG0)
